Pentose phosphate pathway in Mangrovactinospora gilvigrisea

Class: Carbohydrate degradation. Proteins placed by automatic annotation (unreviewed entries).

Sub-pathway: D-ribose 5-phosphate from D-ribulose 5-phosphate (non-oxidative stage)
Step 1 of 1: ribose-5-phosphate isomerase (EC 5.3.1.6). Genes: rpiA (BIV57_21435, A0A1J7C1J7)
  aldehydo-D-ribose 5-phosphate = D-ribulose 5-phosphate [RHEA:14657]

Sub-pathway: D-glyceraldehyde 3-phosphate and beta-D-fructose 6-phosphate from D-ribose 5-phosphate and D-xylulose 5-phosphate (non-oxidative stage)
Step 2 of 3: transaldolase (EC 2.2.1.2). Genes: tal (BIV57_03165, A0A1J7CBT4)
  D-sedoheptulose 7-phosphate + D-glyceraldehyde 3-phosphate = D-erythrose 4-phosphate + beta-D-fructose 6-phosphate [RHEA:17053]

Sub-pathway: D-ribulose 5-phosphate from D-glucose 6-phosphate (oxidative stage)
Step 1 of 3: glucose-6-phosphate dehydrogenase (NADP(+)) (EC 1.1.1.49); glucose-6-phosphate dehydrogenase [NAD(P)(+)] (EC 1.1.1.363). Genes: zwf (BIV57_03170, A0A1J7BK78)
  D-glucose 6-phosphate + NADP(+) = 6-phospho-D-glucono-1,5-lactone + NADPH + H(+) [RHEA:15841]
Step 2 of 3: 6-phosphogluconolactonase (EC 3.1.1.31). Genes: pgl (BIV57_03180, A0A1J7CH63)
  6-phospho-D-glucono-1,5-lactone + H2O = 6-phospho-D-gluconate + H(+) [RHEA:12556]
Step 3 of 3: phosphogluconate dehydrogenase (NADP(+)-dependent, decarboxylating) (EC 1.1.1.44). Genes: BIV57_18475 (A0A1J7BBN0)
  6-phospho-D-gluconate + NADP(+) = D-ribulose 5-phosphate + CO2 + NADPH [RHEA:10116]
